Aminoacyl-tRNA biosynthesis - Citrobacter sedlakii
KEGG pathway csed00970
Organism: Citrobacter sedlakii (Prokaryotes > Bacteria > Enterobacteria > Citrobacter)
Derived from the reference map by orthology, which does not show that the pathway is active here.
Class: Genetic Information Processing > Translation

[Reactions]
* L-Tyrosine => L-Tyrosyl-tRNA(Tyr). ATP + L-Tyrosine + tRNA(Tyr) <=> AMP + Diphosphate + L-Tyrosyl-tRNA(Tyr) (R02918, EC 6.1.1.1). Catalysed by tyrosyl-tRNA synthetase: tyrS (JY391_11755).
* L-Alanine => L-Alanyl-tRNA. ATP + L-Alanine + tRNA(Ala) <=> AMP + Diphosphate + L-Alanyl-tRNA (R03038, EC 6.1.1.7). Catalysed by alanyl-tRNA synthetase: alaS (JY391_05035).
* L-Arginine => L-Arginyl-tRNA(Arg). ATP + L-Arginine + tRNA(Arg) <=> AMP + Diphosphate + L-Arginyl-tRNA(Arg) (R03646, EC 6.1.1.19). Catalysed by arginyl-tRNA synthetase: argS (JY391_09430).
* L-Asparagine => L-Asparaginyl-tRNA(Asn). ATP + L-Asparagine + tRNA(Asn) <=> AMP + Diphosphate + L-Asparaginyl-tRNA(Asn) (R03648, EC 6.1.1.22). Catalysed by asparaginyl-tRNA synthetase: asnS (JY391_13550).
* L-Cysteine => L-Cysteinyl-tRNA(Cys). ATP + L-Cysteine + tRNA(Cys) <=> AMP + Diphosphate + L-Cysteinyl-tRNA(Cys) (R03650, EC 6.1.1.16). Catalysed by cysteinyl-tRNA synthetase: cysS (JY391_16130).
* L-Glutamine => Glutaminyl-tRNA. ATP + L-Glutamine + tRNA(Gln) <=> AMP + Diphosphate + Glutaminyl-tRNA (R03652, EC 6.1.1.18). Catalysed by glutaminyl-tRNA synthetase: glnS (JY391_15005).
* Glycine => Glycyl-tRNA(Gly). ATP + Glycine + tRNA(Gly) <=> AMP + Diphosphate + Glycyl-tRNA(Gly) (R03654, EC 6.1.1.14). Catalysed by glycyl-tRNA synthetase alpha chain: glyQ (JY391_00840); glycyl-tRNA synthetase beta chain: glyS (JY391_00845).
* L-Histidine => L-Histidyl-tRNA(His). ATP + L-Histidine + tRNA(His) <=> AMP + Diphosphate + L-Histidyl-tRNA(His) (R03655, EC 6.1.1.21). Catalysed by histidyl-tRNA synthetase: hisS (JY391_06465).
* L-Isoleucine => L-Isoleucyl-tRNA(Ile). ATP + L-Isoleucine + tRNA(Ile) <=> AMP + Diphosphate + L-Isoleucyl-tRNA(Ile) (R03656, EC 6.1.1.5). Catalysed by isoleucyl-tRNA synthetase: ileS (JY391_18235).
* L-Leucine => L-Leucyl-tRNA. ATP + L-Leucine + tRNA(Leu) <=> AMP + Diphosphate + L-Leucyl-tRNA (R03657, EC 6.1.1.4). Catalysed by leucyl-tRNA synthetase: leuS (JY391_15140).
* L-Lysine => L-Lysyl-tRNA. ATP + L-Lysine + tRNA(Lys) <=> AMP + Diphosphate + L-Lysyl-tRNA (R03658, EC 6.1.1.6). Catalysed by lysyl-tRNA synthetase, class II: lysS (JY391_03900).
* L-Methionine => L-Methionyl-tRNA. ATP + L-Methionine + tRNA(Met) <=> AMP + Diphosphate + L-Methionyl-tRNA (R03659, EC 6.1.1.10). Catalysed by methionyl-tRNA synthetase: metG (JY391_08280).
* L-Methionyl-tRNA + 10-Formyltetrahydrofolate <=> Tetrahydrofolate + N-Formylmethionyl-tRNA (R03940, EC 2.1.2.9). Catalysed by methionyl-tRNA formyltransferase: fmt (JY391_02370).
* L-Phenylalanine => L-Phenylalanyl-tRNA(Phe). ATP + L-Phenylalanine + tRNA(Phe) <=> AMP + Diphosphate + L-Phenylalanyl-tRNA(Phe) (R03660, EC 6.1.1.20). Catalysed by phenylalanyl-tRNA synthetase alpha chain: pheS (JY391_12145); phenylalanyl-tRNA synthetase beta chain: pheT (JY391_12140).
* L-Proline => L-Prolyl-tRNA(Pro). ATP + L-Proline + tRNA(Pro) <=> AMP + Diphosphate + L-Prolyl-tRNA(Pro) (R03661, EC 6.1.1.15). Catalysed by prolyl-tRNA synthetase: proS (JY391_17365).
* L-Serine => L-Seryl-tRNA(Ser). ATP + L-Serine + tRNA(Ser) <=> AMP + Diphosphate + L-Seryl-tRNA(Ser) (R03662, EC 6.1.1.11). Catalysed by seryl-tRNA synthetase: serS (JY391_13755).
* L-Threonine => L-Threonyl-tRNA(Thr). ATP + L-Threonine + tRNA(Thr) <=> AMP + Diphosphate + L-Threonyl-tRNA(Thr) (R03663, EC 6.1.1.3). Catalysed by threonyl-tRNA synthetase: thrS (JY391_12170).
* L-Tryptophan => L-Tryptophanyl-tRNA(Trp). ATP + L-Tryptophan + tRNA(Trp) <=> AMP + Diphosphate + L-Tryptophanyl-tRNA(Trp) (R03664, EC 6.1.1.2). Catalysed by tryptophanyl-tRNA synthetase: trpS (JY391_01975).
* L-Valine => L-Valyl-tRNA(Val). ATP + L-Valine + tRNA(Val) <=> AMP + Diphosphate + L-Valyl-tRNA(Val) (R03665, EC 6.1.1.9). Catalysed by valyl-tRNA synthetase: JY391_19415.
* L-Aspartate => L-Aspartyl-tRNA(Asp). tRNA(Asp) + L-Aspartate + ATP <=> L-Aspartyl-tRNA(Asp) + Diphosphate + AMP (R05577, EC 6.1.1.12). Catalysed by aspartyl-tRNA synthetase: aspS (JY391_09470).
* L-Glutamate => L-Glutamyl-tRNA(Glu). tRNA(Glu) + L-Glutamate + ATP <=> L-Glutamyl-tRNA(Glu) + Diphosphate + AMP (R05578, EC 6.1.1.17). Catalysed by glutamyl-tRNA synthetase: gltX (JY391_07000).
* L-Serine => L-Seryl-tRNA(Sec). ATP + L-Serine + tRNA(Sec) <=> AMP + Diphosphate + L-Seryl-tRNA(Sec) (R08218, EC 6.1.1.11). Catalysed by seryl-tRNA synthetase: serS.
* L-Seryl-tRNA(Sec) => L-Selenocysteinyl-tRNA(Sec). L-Seryl-tRNA(Sec) + Selenophosphoric acid <=> L-Selenocysteinyl-tRNA(Sec) + Orthophosphate (R08219, EC 2.9.1.1). Catalysed by L-seryl-tRNA(Ser) seleniumtransferase: selA (JY391_00725), JY391_19550.

[Other genes on the map]
* JY391_05065: tRNA-Arg [K14219]
* JY391_21020: tRNA-Glu [K14224]
* JY391_22265: tRNA-Glu [K14224]
* JY391_21190: tRNA-Tyr [K14236]
* JY391_00425: tRNA-Sec [K14238]
